One subsystem of Path2Models BMID000000141145, a genome-scale metabolic model of Tetrahymena thermophila (strain SB210): 28 reactions and 36 genes.
The model assigns no subsystems; reactions are grouped by the KEGG pathway of their KEGG reaction, so a group may be only a fragment of its pathway. Arrows are two-way because the pipeline did not curate directions.

- H2O + (E)-hexadec-2-enoyl-CoA <=> (S)-3-hydroxypalmitoyl-CoA in the intracellular. (S)-3-Hydroxyhexadecanoyl-CoA hydro-lyase (EC 4.2.1.17, 4.2.1.74), encoded by TTHERM_00055990.
- H(+) + NADH(2-) + 3-oxopalmitoyl-CoA(4-) <=> NAD(+) + (S)-3-hydroxypalmitoyl-CoA in the intracellular. (S)-3-Hydroxyhexadecanoyl-CoA:NAD+ oxidoreductase (EC 1.1.1.211, 1.1.1.35), encoded by TTHERM_00016060 or TTHERM_00085280 or TTHERM_00085290 or TTHERM_00085300 or TTHERM_00085310.
- H(+) + NADH(2-) + 3-oxodecanoyl-CoA <=> (S)-3-hydroxydecanoyl-CoA + NAD(+) in the intracellular. (S)-hydroxydecanoyl-CoA:NAD+ oxidoreductase (EC 1.1.1.211, 1.1.1.35), encoded by TTHERM_00016060 or TTHERM_00085280 or TTHERM_00085290 or TTHERM_00085300 or TTHERM_00085310.
- H2O + trans-dec-2-enoyl-CoA <=> (S)-3-hydroxydecanoyl-CoA in the intracellular. (S)-Hydroxydecanoyl-CoA hydro-lyase (EC 4.2.1.17, 4.2.1.74), encoded by TTHERM_00055990.
- H(+) + NADH(2-) + 3-oxooctanoyl-CoA <=> (S)-3-hydroxyoctanoyl-CoA + NAD(+) in the intracellular. (S)-hydroxyoctanoyl-CoA:NAD+ oxidoreductase (EC 1.1.1.211, 1.1.1.35), encoded by TTHERM_00016060 or TTHERM_00085280 or TTHERM_00085290 or TTHERM_00085300 or TTHERM_00085310.
- H2O + trans-oct-2-enoyl-CoA <=> (S)-3-hydroxyoctanoyl-CoA in the intracellular. (S)-Hydroxyoctanoyl-CoA hydro-lyase (EC 4.2.1.17, 4.2.1.74), encoded by TTHERM_00055990.
- H(+) + NADH(2-) + 3-oxohexanoyl-CoA <=> (S)-3-hydroxyhexanoyl-CoA + NAD(+) in the intracellular. (S)-hydroxyhexanoyl-CoA:NAD+ oxidoreductase (EC 1.1.1.211, 1.1.1.35), encoded by TTHERM_00016060 or TTHERM_00085280 or TTHERM_00085290 or TTHERM_00085300 or TTHERM_00085310.
- H2O + trans-hex-2-enoyl-CoA <=> (S)-3-hydroxyhexanoyl-CoA in the intracellular. (S)-Hydroxyhexanoyl-CoA hydro-lyase (EC 4.2.1.-, 4.2.1.17, 4.2.1.74), encoded by TTHERM_00055990.
- H(+) + NADH(2-) + 3-oxo-fatty acyl-CoA <=> NAD(+) + (S)-3-hydroxyacyl-CoA in the intracellular. (3S)-3-Hydroxyacyl-CoA:NAD+ oxidoreductase (EC 1.1.1.211, 1.1.1.35), encoded by TTHERM_00016060 or TTHERM_00085280 or TTHERM_00085290 or TTHERM_00085300 or TTHERM_00085310.
- H2O + trans-2,3-didehydroacyl-CoA <=> (S)-3-hydroxyacyl-CoA in the intracellular. (3S)-3-Hydroxyacyl-CoA hydro-lyase (EC 4.2.1.134, 4.2.1.17, 4.2.1.74), encoded by TTHERM_00538900 or TTHERM_00055990.
- H(+) + NADH(2-) + 3-oxolauroyl-CoA <=> (S)-3-hydroxylauroyl-CoA + NAD(+) in the intracellular. (S)-3-hydroxydodecanoyl-CoA:NAD+ oxidoreductase (EC 1.1.1.211, 1.1.1.35), encoded by TTHERM_00016060 or TTHERM_00085280 or TTHERM_00085290 or TTHERM_00085300 or TTHERM_00085310.
- H2O + trans-dodec-2-enoyl-CoA(4-) <=> (S)-3-hydroxylauroyl-CoA in the intracellular. (S)-3-Hydroxydodecanoyl-CoA hydro-lyase (EC 4.2.1.17, 4.2.1.74), encoded by TTHERM_00055990.
- H(+) + NADH(2-) + 3-oxotetradecanoyl-CoA <=> (S)-3-hydroxytetradecanoyl-CoA + NAD(+) in the intracellular. (S)-3-Hydroxytetradecanoyl-CoA:NAD+ oxidoreductase (EC 1.1.1.211, 1.1.1.35), encoded by TTHERM_00016060 or TTHERM_00085280 or TTHERM_00085290 or TTHERM_00085300 or TTHERM_00085310.
- H2O + trans-tetradec-2-enoyl-CoA <=> (S)-3-hydroxytetradecanoyl-CoA in the intracellular. (S)-3-Hydroxytetradecanoyl-CoA hydro-lyase (EC 4.2.1.17, 4.2.1.74), encoded by TTHERM_00055990.
- H(+) + trans-2,3-didehydroacyl-CoA + NADPH <=> acyl-CoA + NADP(+) in the intracellular. acyl-CoA:NADP+ 2-oxidoreductase (EC 1.3.1.37, 1.3.1.38, 1.3.1.8, 1.3.1.93), encoded by TTHERM_00401940.
- H(+) + (E)-hexadec-2-enoyl-CoA + NADPH <=> NADP(+) + palmitoyl-CoA in the intracellular. hexadecanoyl-CoA:NADP+ trans-2-oxidoreductase (EC 1.3.1.38, 1.3.1.8), encoded by TTHERM_00079730 or TTHERM_00242260 or TTHERM_00370760 or TTHERM_00586710.
- H(+) + NADPH + trans-tetradec-2-enoyl-CoA <=> myristoyl-CoA(4-) + NADP(+) in the intracellular. trans-Tetradec-2-enoyl-CoA reductase (EC 1.3.1.38, 1.3.1.8), encoded by TTHERM_00079730 or TTHERM_00242260 or TTHERM_00370760 or TTHERM_00586710.
- H(+) + NADPH + trans-dodec-2-enoyl-CoA(4-) <=> lauroyl-CoA(4-) + NADP(+) in the intracellular. trans-Dodec-2-enoyl-CoA reductase (EC 1.3.1.38, 1.3.1.8), encoded by TTHERM_00079730 or TTHERM_00242260 or TTHERM_00370760 or TTHERM_00586710.
- CoA + 3-oxotetradecanoyl-CoA <=> acetyl-CoA(4-) + lauroyl-CoA(4-) in the intracellular. Lauroyl-CoA:acetyl-CoA C-acyltransferase (EC 2.3.1.155, 2.3.1.16, 2.3.1.9), encoded by TTHERM_00899460.
- CoA + 3-oxohexanoyl-CoA <=> acetyl-CoA(4-) + butanoyl-CoA in the intracellular. butanoyl-CoA:acetyl-CoA C-butanoyltransferase (EC 2.3.1.155, 2.3.1.16, 2.3.1.9), encoded by TTHERM_00091590 or TTHERM_00277470 or TTHERM_00926980 or TTHERM_00899460.
- CoA + 3-oxooctanoyl-CoA <=> acetyl-CoA(4-) + hexanoyl-CoA in the intracellular. Hexanoyl-CoA:acetyl-CoA C-acyltransferase (EC 2.3.1.155, 2.3.1.16, 2.3.1.9), encoded by TTHERM_00899460.
- CoA + 3-oxodecanoyl-CoA <=> acetyl-CoA(4-) + octanoyl-CoA(4-) in the intracellular. Octanoyl-CoA:acetyl-CoA C-acyltransferase (EC 2.3.1.155, 2.3.1.16, 2.3.1.9), encoded by TTHERM_00899460.
- CoA + 3-oxolauroyl-CoA <=> acetyl-CoA(4-) + decanoyl-CoA in the intracellular. Decanoyl-CoA:acetyl-CoA C-acyltransferase (EC 2.3.1.155, 2.3.1.16, 2.3.1.9), encoded by TTHERM_00899460.
- CoA + 3-oxopalmitoyl-CoA(4-) <=> acetyl-CoA(4-) + myristoyl-CoA(4-) in the intracellular. myristoyl-CoA:acetylCoA C-myristoyltransferase (EC 2.3.1.155, 2.3.1.16, 2.3.1.9), encoded by TTHERM_00899460.
- H(+) + trans-dec-2-enoyl-CoA + NADPH <=> decanoyl-CoA + NADP(+) in the intracellular. trans-Dec-2-enoyl-CoA reductase (EC 1.3.1.38, 1.3.1.8), encoded by TTHERM_00079730 or TTHERM_00242260 or TTHERM_00370760 or TTHERM_00586710.
- H(+) + NADPH + trans-oct-2-enoyl-CoA <=> octanoyl-CoA(4-) + NADP(+) in the intracellular. trans-Oct-2-enoyl-CoA reductase (EC 1.3.1.38, 1.3.1.8), encoded by TTHERM_00079730 or TTHERM_00242260 or TTHERM_00370760 or TTHERM_00586710.
- H(+) + NADPH + trans-hex-2-enoyl-CoA <=> NADP(+) + hexanoyl-CoA in the intracellular. trans-Hex-2-enoyl-CoA reductase (EC 1.3.1.38, 1.3.1.8), encoded by TTHERM_00079730 or TTHERM_00242260 or TTHERM_00370760 or TTHERM_00586710.
- H2O + palmitoyl-CoA <=> H(+) + palmitate + CoA in the intracellular. Palmitoyl-CoA hydrolase (EC 3.1.2.2, 3.1.2.22), encoded by TTHERM_00591650 or TTHERM_00052710 or TTHERM_00083310 or TTHERM_00083320 or TTHERM_00113020 or TTHERM_00187190 or TTHERM_00187210 or TTHERM_00187230 or TTHERM_00187270 or TTHERM_00349120 or TTHERM_00374970 or TTHERM_00375010 or TTHERM_00382380 or TTHERM_00678360 or TTHERM_00678370 or TTHERM_00790570 or TTHERM_00822110 or TTHERM_01066950 or TTHERM_01124100 or TTHERM_01250050.

Subsystem: Fatty acid elongation